KDO(2)-lipid A biosynthesis in Pseudomonas multiresinivorans

Class: Glycolipid biosynthesis. Proteins placed by automatic annotation (unreviewed entries).

Sub-pathway: KDO(2)-lipid A from CMP-3-deoxy-D-manno-octulosonate and lipid IV(A)
Step 3 of 4: Kdo2-lipid IVA acyltransferase (EC 2.3.1.241). Genes: lpxL (G4G71_10740, A0A7Z3GPT7)
  an alpha-Kdo-(2->4)-alpha-Kdo-(2->6)-lipid IVA + a fatty acyl-[ACP] = an alpha-Kdo-(2->4)-alpha-Kdo-(2->6)-(acyl)-lipid IVA + holo-[ACP] [RHEA:69396]

Not placed at a step:
Other members. Genes: acpP (G4G71_20080, A0A7Z3BND6)
